Protein pupylation in Nesterenkonia natronophila

Class: Protein modification. Proteins placed by automatic annotation (unreviewed entries).

Other members. Genes: pafA (D3250_10890, A0A3A4F0C8)
